Kalax.0159s0015 targets (part 3 of 5)
Kalanchoe marnieriana, PlantRegMap

Method: promoter scan with the factor's binding motif, no further support

Genes with the motif in their promoter, continued:
Kalax.0162s0029, Kalax.0162s0030, Kalax.0162s0052, Kalax.0162s0056, Kalax.0162s0060, Kalax.0162s0065, Kalax.0162s0068, Kalax.0162s0081, Kalax.0162s0084, Kalax.0162s0089, Kalax.0162s0090, Kalax.0162s0095, Kalax.0162s0102, Kalax.0162s0104, Kalax.0162s0105, Kalax.0162s0106, Kalax.0163s0005, Kalax.0163s0006, Kalax.0163s0010, Kalax.0163s0012, Kalax.0163s0017, Kalax.0163s0021, Kalax.0163s0024, Kalax.0163s0027, Kalax.0163s0029,
Kalax.0163s0030, Kalax.0163s0031, Kalax.0163s0033, Kalax.0164s0001, Kalax.0164s0003, Kalax.0164s0008, Kalax.0164s0010, Kalax.0164s0028, Kalax.0164s0029, Kalax.0164s0031, Kalax.0164s0032, Kalax.0164s0034, Kalax.0164s0035, Kalax.0164s0045, Kalax.0164s0049, Kalax.0164s0052, Kalax.0164s0054, Kalax.0164s0055, Kalax.0164s0057, Kalax.0164s0062, Kalax.0164s0064, Kalax.0164s0065, Kalax.0164s0074, Kalax.0164s0076, Kalax.0164s0092,
Kalax.0164s0098, Kalax.0164s0101, Kalax.0165s0009, Kalax.0165s0010, Kalax.0165s0018, Kalax.0165s0029, Kalax.0165s0034, Kalax.0165s0056, Kalax.0165s0057, Kalax.0165s0059, Kalax.0166s0007, Kalax.0166s0013, Kalax.0166s0030, Kalax.0166s0037, Kalax.0166s0042, Kalax.0166s0045, Kalax.0166s0052, Kalax.0166s0054, Kalax.0166s0058, Kalax.0166s0064, Kalax.0166s0072, Kalax.0166s0074, Kalax.0167s0005, Kalax.0167s0009, Kalax.0167s0011,
Kalax.0167s0012, Kalax.0167s0013, Kalax.0167s0017, Kalax.0167s0018, Kalax.0167s0023, Kalax.0167s0024, Kalax.0167s0054, Kalax.0168s0003, Kalax.0168s0029, Kalax.0168s0030, Kalax.0168s0033, Kalax.0168s0034, Kalax.0168s0036, Kalax.0168s0040, Kalax.0168s0059, Kalax.0168s0070, Kalax.0168s0071, Kalax.0168s0074, Kalax.0168s0075, Kalax.0168s0076, Kalax.0168s0078, Kalax.0168s0080, Kalax.0168s0083, Kalax.0169s0017, Kalax.0169s0018,
Kalax.0169s0030, Kalax.0169s0056, Kalax.0169s0058, Kalax.0169s0060, Kalax.0170s0002, Kalax.0170s0029, Kalax.0170s0033, Kalax.0170s0039, Kalax.0170s0043, Kalax.0170s0053, Kalax.0170s0056, Kalax.0170s0065, Kalax.0171s0003, Kalax.0171s0019, Kalax.0171s0025, Kalax.0171s0026, Kalax.0171s0036, Kalax.0171s0041, Kalax.0171s0043, Kalax.0171s0047, Kalax.0172s0003, Kalax.0172s0009, Kalax.0172s0018, Kalax.0172s0037, Kalax.0172s0046,
Kalax.0172s0047, Kalax.0172s0049, Kalax.0172s0053, Kalax.0172s0060, Kalax.0172s0076, Kalax.0173s0011, Kalax.0173s0017, Kalax.0173s0023, Kalax.0173s0034, Kalax.0173s0039, Kalax.0173s0042, Kalax.0173s0049, Kalax.0173s0053, Kalax.0173s0054, Kalax.0174s0003, Kalax.0174s0008, Kalax.0174s0011, Kalax.0174s0012, Kalax.0174s0013, Kalax.0174s0015, Kalax.0174s0016, Kalax.0174s0017, Kalax.0174s0029, Kalax.0174s0030, Kalax.0174s0035,
Kalax.0174s0041, Kalax.0174s0043, Kalax.0174s0045, Kalax.0174s0051, Kalax.0174s0057, Kalax.0175s0012, Kalax.0175s0020, Kalax.0175s0033, Kalax.0175s0038, Kalax.0175s0039, Kalax.0175s0041, Kalax.0175s0042, Kalax.0176s0022, Kalax.0176s0027, Kalax.0176s0032, Kalax.0176s0034, Kalax.0176s0053, Kalax.0177s0002, Kalax.0177s0005, Kalax.0177s0008, Kalax.0177s0009, Kalax.0177s0018, Kalax.0177s0019, Kalax.0177s0023, Kalax.0177s0027,
Kalax.0177s0030, Kalax.0177s0032, Kalax.0177s0033, Kalax.0177s0034, Kalax.0177s0037, Kalax.0177s0038, Kalax.0177s0039, Kalax.0177s0040, Kalax.0177s0041, Kalax.0177s0044, Kalax.0177s0045, Kalax.0177s0047, Kalax.0177s0048, Kalax.0177s0049, Kalax.0177s0057, Kalax.0177s0067, Kalax.0177s0068, Kalax.0177s0070, Kalax.0177s0080, Kalax.0177s0084, Kalax.0177s0085, Kalax.0177s0087, Kalax.0177s0088, Kalax.0178s0011, Kalax.0178s0017,
Kalax.0178s0020, Kalax.0178s0026, Kalax.0178s0028, Kalax.0178s0039, Kalax.0178s0043, Kalax.0178s0044, Kalax.0178s0046, Kalax.0178s0052, Kalax.0178s0066, Kalax.0178s0071, Kalax.0178s0073, Kalax.0178s0084, Kalax.0178s0091, Kalax.0178s0092, Kalax.0179s0001, Kalax.0179s0009, Kalax.0179s0012, Kalax.0179s0019, Kalax.0179s0022, Kalax.0179s0023, Kalax.0179s0035, Kalax.0179s0036, Kalax.0179s0040, Kalax.0179s0042, Kalax.0179s0046,
Kalax.0179s0048, Kalax.0179s0052, Kalax.0179s0053, Kalax.0179s0060, Kalax.0179s0063, Kalax.0179s0075, Kalax.0179s0077, Kalax.0180s0002, Kalax.0180s0004, Kalax.0180s0005, Kalax.0180s0012, Kalax.0180s0020, Kalax.0180s0024, Kalax.0180s0045, Kalax.0180s0046, Kalax.0180s0052, Kalax.0180s0055, Kalax.0180s0058, Kalax.0180s0060, Kalax.0181s0002, Kalax.0181s0005, Kalax.0181s0010, Kalax.0181s0020, Kalax.0181s0028, Kalax.0181s0032,
Kalax.0181s0033, Kalax.0181s0043, Kalax.0181s0044, Kalax.0181s0047, Kalax.0181s0061, Kalax.0181s0067, Kalax.0181s0068, Kalax.0181s0070, Kalax.0181s0071, Kalax.0181s0075, Kalax.0181s0077, Kalax.0182s0007, Kalax.0182s0008, Kalax.0182s0010, Kalax.0182s0021, Kalax.0182s0026, Kalax.0182s0028, Kalax.0182s0029, Kalax.0182s0038, Kalax.0182s0052, Kalax.0182s0065, Kalax.0182s0066, Kalax.0182s0068, Kalax.0182s0074, Kalax.0182s0077,
Kalax.0183s0005, Kalax.0183s0012, Kalax.0183s0028, Kalax.0183s0029, Kalax.0183s0030, Kalax.0183s0040, Kalax.0183s0048, Kalax.0183s0049, Kalax.0183s0057, Kalax.0183s0063, Kalax.0183s0064, Kalax.0184s0014, Kalax.0184s0019, Kalax.0184s0024, Kalax.0184s0025, Kalax.0184s0027, Kalax.0185s0002, Kalax.0185s0007, Kalax.0185s0023, Kalax.0185s0024, Kalax.0185s0026, Kalax.0185s0029, Kalax.0185s0030, Kalax.0185s0031, Kalax.0185s0036,
Kalax.0185s0037, Kalax.0185s0044, Kalax.0185s0050, Kalax.0185s0056, Kalax.0186s0002, Kalax.0186s0004, Kalax.0186s0012, Kalax.0186s0013, Kalax.0186s0015, Kalax.0186s0020, Kalax.0186s0022, Kalax.0186s0025, Kalax.0186s0026, Kalax.0186s0027, Kalax.0186s0033, Kalax.0186s0037, Kalax.0186s0038, Kalax.0186s0045, Kalax.0186s0051, Kalax.0186s0057, Kalax.0186s0060, Kalax.0186s0061, Kalax.0187s0001, Kalax.0187s0004, Kalax.0187s0013,
Kalax.0187s0015, Kalax.0187s0031, Kalax.0187s0032, Kalax.0187s0034, Kalax.0187s0042, Kalax.0187s0062, Kalax.0187s0066, Kalax.0188s0005, Kalax.0188s0023, Kalax.0188s0026, Kalax.0188s0041, Kalax.0189s0011, Kalax.0189s0017, Kalax.0189s0021, Kalax.0189s0022, Kalax.0189s0024, Kalax.0189s0030, Kalax.0189s0035, Kalax.0189s0037, Kalax.0189s0038, Kalax.0189s0045, Kalax.0189s0050, Kalax.0189s0051, Kalax.0189s0058, Kalax.0189s0062,
Kalax.0189s0063, Kalax.0189s0067, Kalax.0189s0073, Kalax.0189s0076, Kalax.0190s0009, Kalax.0190s0026, Kalax.0190s0037, Kalax.0190s0044, Kalax.0190s0052, Kalax.0190s0059, Kalax.0190s0061, Kalax.0190s0064, Kalax.0191s0006, Kalax.0191s0034, Kalax.0191s0035, Kalax.0191s0036, Kalax.0191s0039, Kalax.0191s0053, Kalax.0192s0003, Kalax.0192s0006, Kalax.0192s0009, Kalax.0192s0021, Kalax.0192s0022, Kalax.0192s0027, Kalax.0192s0050,
Kalax.0193s0007, Kalax.0193s0016, Kalax.0193s0020, Kalax.0193s0022, Kalax.0193s0039, Kalax.0193s0041, Kalax.0193s0049, Kalax.0193s0056, Kalax.0193s0059, Kalax.0193s0067, Kalax.0194s0010, Kalax.0194s0025, Kalax.0194s0039, Kalax.0194s0043, Kalax.0195s0002, Kalax.0195s0006, Kalax.0195s0010, Kalax.0195s0013, Kalax.0195s0014, Kalax.0195s0016, Kalax.0195s0018, Kalax.0195s0020, Kalax.0195s0021, Kalax.0195s0024, Kalax.0195s0025,
Kalax.0195s0028, Kalax.0195s0029, Kalax.0195s0031, Kalax.0195s0032, Kalax.0195s0036, Kalax.0195s0037, Kalax.0195s0049, Kalax.0195s0054, Kalax.0195s0068, Kalax.0195s0071, Kalax.0195s0072, Kalax.0195s0073, Kalax.0195s0074, Kalax.0195s0076, Kalax.0196s0002, Kalax.0196s0003, Kalax.0196s0004, Kalax.0196s0008, Kalax.0196s0012, Kalax.0196s0018, Kalax.0196s0019, Kalax.0196s0024, Kalax.0196s0025, Kalax.0196s0026, Kalax.0196s0039,
Kalax.0196s0040, Kalax.0196s0044, Kalax.0196s0046, Kalax.0196s0060, Kalax.0196s0063, Kalax.0196s0070, Kalax.0196s0072, Kalax.0196s0074, Kalax.0196s0075, Kalax.0196s0082, Kalax.0196s0090, Kalax.0196s0092, Kalax.0196s0095, Kalax.0196s0098, Kalax.0196s0100, Kalax.0197s0003, Kalax.0197s0008, Kalax.0197s0009, Kalax.0197s0025, Kalax.0197s0026, Kalax.0197s0052, Kalax.0198s0009, Kalax.0198s0010, Kalax.0198s0011, Kalax.0198s0013,
Kalax.0198s0015, Kalax.0198s0032, Kalax.0198s0034, Kalax.0198s0039, Kalax.0198s0043, Kalax.0198s0049, Kalax.0199s0003, Kalax.0199s0008, Kalax.0199s0009, Kalax.0199s0015, Kalax.0199s0030, Kalax.0199s0045, Kalax.0199s0047, Kalax.0199s0053, Kalax.0199s0066, Kalax.0200s0004, Kalax.0200s0006, Kalax.0200s0011, Kalax.0200s0012, Kalax.0200s0017, Kalax.0200s0027, Kalax.0200s0029, Kalax.0200s0033, Kalax.0200s0036, Kalax.0201s0004,
Kalax.0201s0005, Kalax.0201s0006, Kalax.0201s0015, Kalax.0201s0018, Kalax.0201s0020, Kalax.0201s0025, Kalax.0201s0032, Kalax.0201s0033, Kalax.0201s0040, Kalax.0201s0043, Kalax.0201s0046, Kalax.0201s0058, Kalax.0201s0066, Kalax.0202s0008, Kalax.0202s0016, Kalax.0202s0019, Kalax.0202s0030, Kalax.0202s0037, Kalax.0202s0050, Kalax.0203s0005, Kalax.0203s0007, Kalax.0203s0008, Kalax.0203s0009, Kalax.0203s0018, Kalax.0203s0021,
Kalax.0203s0028, Kalax.0203s0029, Kalax.0203s0031, Kalax.0203s0034, Kalax.0203s0036, Kalax.0203s0047, Kalax.0203s0051, Kalax.0203s0052, Kalax.0203s0053, Kalax.0204s0007, Kalax.0204s0008, Kalax.0204s0013, Kalax.0204s0014, Kalax.0204s0016, Kalax.0204s0031, Kalax.0204s0039, Kalax.0204s0043, Kalax.0204s0053, Kalax.0204s0055, Kalax.0204s0056, Kalax.0204s0062, Kalax.0204s0066, Kalax.0204s0067, Kalax.0204s0072, Kalax.0204s0073,
Kalax.0204s0078, Kalax.0204s0082, Kalax.0204s0086, Kalax.0205s0003, Kalax.0205s0007, Kalax.0205s0008, Kalax.0205s0010, Kalax.0205s0011, Kalax.0205s0016, Kalax.0205s0018, Kalax.0205s0020, Kalax.0205s0022, Kalax.0205s0023, Kalax.0205s0035, Kalax.0205s0050, Kalax.0205s0053, Kalax.0205s0066, Kalax.0205s0078, Kalax.0205s0080, Kalax.0205s0083, Kalax.0205s0086, Kalax.0205s0087, Kalax.0206s0006, Kalax.0206s0011, Kalax.0206s0015,
Kalax.0206s0023, Kalax.0206s0028, Kalax.0206s0030, Kalax.0206s0036, Kalax.0206s0041, Kalax.0206s0045, Kalax.0206s0046, Kalax.0206s0054, Kalax.0206s0057, Kalax.0206s0060, Kalax.0206s0064, Kalax.0206s0068, Kalax.0208s0011, Kalax.0208s0018, Kalax.0208s0019, Kalax.0208s0023, Kalax.0208s0031, Kalax.0208s0033, Kalax.0208s0047, Kalax.0209s0023, Kalax.0209s0032, Kalax.0209s0047, Kalax.0209s0052, Kalax.0209s0055, Kalax.0210s0003,
Kalax.0210s0005, Kalax.0210s0008, Kalax.0210s0012, Kalax.0210s0013, Kalax.0210s0025, Kalax.0210s0034, Kalax.0210s0036, Kalax.0210s0056, Kalax.0210s0057, Kalax.0210s0058, Kalax.0210s0059, Kalax.0210s0065, Kalax.0210s0069, Kalax.0210s0074, Kalax.0211s0001, Kalax.0211s0004, Kalax.0211s0017, Kalax.0211s0029, Kalax.0211s0035, Kalax.0211s0037, Kalax.0211s0045, Kalax.0211s0051, Kalax.0211s0052, Kalax.0211s0053, Kalax.0212s0012,
Kalax.0212s0017, Kalax.0212s0018, Kalax.0213s0001, Kalax.0213s0009, Kalax.0213s0012, Kalax.0213s0019, Kalax.0213s0027, Kalax.0213s0038, Kalax.0213s0053, Kalax.0214s0008, Kalax.0214s0009, Kalax.0214s0013, Kalax.0214s0014, Kalax.0214s0019, Kalax.0214s0021, Kalax.0214s0025, Kalax.0214s0028, Kalax.0214s0030, Kalax.0214s0032, Kalax.0214s0036, Kalax.0215s0005, Kalax.0215s0007, Kalax.0215s0008, Kalax.0215s0019, Kalax.0215s0025,
Kalax.0215s0026, Kalax.0215s0034, Kalax.0215s0056, Kalax.0215s0057, Kalax.0216s0002, Kalax.0216s0007, Kalax.0216s0008, Kalax.0216s0010, Kalax.0216s0020, Kalax.0216s0023, Kalax.0216s0030, Kalax.0216s0033, Kalax.0216s0034, Kalax.0216s0035, Kalax.0216s0036, Kalax.0216s0041, Kalax.0216s0050, Kalax.0216s0051, Kalax.0216s0053, Kalax.0216s0057, Kalax.0216s0064, Kalax.0216s0065, Kalax.0216s0069, Kalax.0217s0002, Kalax.0217s0013,
Kalax.0217s0022, Kalax.0217s0025, Kalax.0217s0032, Kalax.0217s0044, Kalax.0217s0048, Kalax.0217s0061, Kalax.0217s0062, Kalax.0217s0068, Kalax.0217s0079, Kalax.0218s0006, Kalax.0218s0008, Kalax.0218s0011, Kalax.0218s0017, Kalax.0218s0018, Kalax.0218s0019, Kalax.0218s0022, Kalax.0218s0028, Kalax.0218s0037, Kalax.0218s0042, Kalax.0218s0059, Kalax.0218s0060, Kalax.0218s0061, Kalax.0218s0064, Kalax.0218s0066, Kalax.0218s0076,
Kalax.0218s0077, Kalax.0218s0078, Kalax.0219s0007, Kalax.0219s0012, Kalax.0219s0016, Kalax.0219s0023, Kalax.0219s0036, Kalax.0219s0042, Kalax.0220s0001, Kalax.0220s0002, Kalax.0220s0011, Kalax.0220s0030, Kalax.0220s0047, Kalax.0220s0049, Kalax.0221s0002, Kalax.0221s0021, Kalax.0221s0022, Kalax.0221s0023, Kalax.0221s0036, Kalax.0222s0002, Kalax.0222s0017, Kalax.0222s0024, Kalax.0222s0025, Kalax.0222s0028, Kalax.0222s0032,
Kalax.0222s0037, Kalax.0222s0046, Kalax.0222s0049, Kalax.0222s0055, Kalax.0223s0009, Kalax.0223s0017, Kalax.0224s0004, Kalax.0224s0008, Kalax.0224s0030, Kalax.0224s0035, Kalax.0224s0042, Kalax.0224s0043, Kalax.0225s0002, Kalax.0225s0004, Kalax.0225s0007, Kalax.0225s0018, Kalax.0225s0027, Kalax.0225s0033, Kalax.0225s0036, Kalax.0225s0037, Kalax.0225s0040, Kalax.0225s0043, Kalax.0225s0045, Kalax.0225s0046, Kalax.0225s0048,
Kalax.0225s0052, Kalax.0225s0058, Kalax.0225s0063, Kalax.0225s0067, Kalax.0225s0071, Kalax.0226s0009, Kalax.0226s0011, Kalax.0226s0013, Kalax.0226s0024, Kalax.0226s0030, Kalax.0226s0040, Kalax.0226s0044, Kalax.0226s0051, Kalax.0227s0010, Kalax.0227s0012, Kalax.0227s0015, Kalax.0227s0021, Kalax.0227s0024, Kalax.0227s0027, Kalax.0227s0028, Kalax.0227s0030, Kalax.0227s0035, Kalax.0227s0037, Kalax.0227s0057, Kalax.0228s0011,
Kalax.0228s0014, Kalax.0228s0015, Kalax.0228s0032, Kalax.0228s0036, Kalax.0228s0037, Kalax.0229s0009, Kalax.0229s0011, Kalax.0229s0012, Kalax.0229s0018, Kalax.0229s0020, Kalax.0229s0021, Kalax.0229s0035, Kalax.0229s0041, Kalax.0229s0042, Kalax.0229s0052, Kalax.0229s0058, Kalax.0229s0066, Kalax.0229s0073, Kalax.0230s0001, Kalax.0230s0005, Kalax.0230s0014, Kalax.0230s0017, Kalax.0230s0029, Kalax.0230s0036, Kalax.0230s0040,
Kalax.0230s0048, Kalax.0230s0057, Kalax.0231s0001, Kalax.0231s0002, Kalax.0231s0010, Kalax.0231s0011, Kalax.0231s0022, Kalax.0231s0029, Kalax.0231s0030, Kalax.0231s0032, Kalax.0231s0036, Kalax.0231s0041, Kalax.0231s0043, Kalax.0231s0047, Kalax.0231s0050, Kalax.0231s0055, Kalax.0232s0007, Kalax.0232s0010, Kalax.0232s0013, Kalax.0232s0017, Kalax.0232s0021, Kalax.0232s0023, Kalax.0232s0024, Kalax.0232s0026, Kalax.0232s0036,
Kalax.0232s0037, Kalax.0232s0040, Kalax.0232s0042, Kalax.0232s0051, Kalax.0232s0052, Kalax.0232s0055, Kalax.0232s0058, Kalax.0233s0002, Kalax.0233s0004, Kalax.0233s0008, Kalax.0233s0022, Kalax.0233s0033, Kalax.0233s0034, Kalax.0233s0035, Kalax.0233s0040, Kalax.0233s0043, Kalax.0233s0053, Kalax.0234s0015, Kalax.0234s0023, Kalax.0234s0027, Kalax.0234s0051, Kalax.0234s0058, Kalax.0234s0059, Kalax.0234s0070, Kalax.0234s0071,
Kalax.0235s0007, Kalax.0235s0010, Kalax.0235s0025, Kalax.0235s0036, Kalax.0236s0005, Kalax.0236s0022, Kalax.0236s0023, Kalax.0236s0024, Kalax.0236s0026, Kalax.0236s0028, Kalax.0236s0029, Kalax.0236s0041, Kalax.0236s0050, Kalax.0236s0055, Kalax.0236s0061, Kalax.0237s0006, Kalax.0237s0015, Kalax.0237s0016, Kalax.0237s0027, Kalax.0237s0029, Kalax.0237s0030, Kalax.0237s0051, Kalax.0238s0009, Kalax.0238s0016, Kalax.0238s0017,
Kalax.0238s0028, Kalax.0238s0033, Kalax.0238s0034, Kalax.0238s0045, Kalax.0238s0046, Kalax.0238s0053, Kalax.0238s0054, Kalax.0238s0058, Kalax.0238s0068, Kalax.0238s0071, Kalax.0239s0001, Kalax.0239s0004, Kalax.0239s0005, Kalax.0239s0011, Kalax.0239s0024, Kalax.0239s0027, Kalax.0239s0030, Kalax.0239s0038, Kalax.0239s0039, Kalax.0239s0044, Kalax.0239s0046, Kalax.0239s0047, Kalax.0239s0048, Kalax.0239s0051, Kalax.0239s0057,
Kalax.0239s0059, Kalax.0239s0066, Kalax.0239s0068, Kalax.0240s0010, Kalax.0240s0017, Kalax.0240s0022, Kalax.0241s0002, Kalax.0241s0003, Kalax.0241s0032, Kalax.0241s0035, Kalax.0241s0040, Kalax.0241s0044, Kalax.0241s0045, Kalax.0241s0046, Kalax.0241s0050, Kalax.0241s0053, Kalax.0241s0056, Kalax.0241s0060, Kalax.0241s0062, Kalax.0241s0066, Kalax.0241s0070, Kalax.0242s0003, Kalax.0242s0005, Kalax.0242s0016, Kalax.0242s0020,
Kalax.0242s0027, Kalax.0242s0033, Kalax.0242s0034, Kalax.0242s0036, Kalax.0243s0006, Kalax.0243s0009, Kalax.0243s0012, Kalax.0243s0014, Kalax.0243s0015, Kalax.0243s0017, Kalax.0243s0038, Kalax.0244s0007, Kalax.0244s0010, Kalax.0244s0017, Kalax.0244s0023, Kalax.0244s0024, Kalax.0244s0026, Kalax.0244s0041, Kalax.0244s0047, Kalax.0244s0048, Kalax.0244s0049, Kalax.0245s0001, Kalax.0245s0005, Kalax.0245s0017, Kalax.0245s0018,
Kalax.0245s0024, Kalax.0245s0026, Kalax.0245s0031, Kalax.0245s0042, Kalax.0246s0003, Kalax.0246s0012, Kalax.0246s0015, Kalax.0246s0016, Kalax.0246s0020, Kalax.0246s0024, Kalax.0246s0026, Kalax.0246s0027, Kalax.0246s0028, Kalax.0247s0010, Kalax.0247s0030, Kalax.0247s0031, Kalax.0247s0032, Kalax.0247s0045, Kalax.0247s0048, Kalax.0247s0049, Kalax.0248s0003, Kalax.0248s0008, Kalax.0248s0019, Kalax.0248s0023, Kalax.0248s0035,
Kalax.0248s0036, Kalax.0248s0037, Kalax.0248s0039, Kalax.0248s0040, Kalax.0248s0047, Kalax.0248s0048, Kalax.0248s0051, Kalax.0248s0060, Kalax.0248s0064, Kalax.0248s0067, Kalax.0249s0006, Kalax.0249s0007, Kalax.0249s0008, Kalax.0249s0009, Kalax.0249s0011, Kalax.0249s0014, Kalax.0249s0016, Kalax.0249s0018, Kalax.0249s0022, Kalax.0249s0030, Kalax.0249s0031, Kalax.0250s0003, Kalax.0250s0010, Kalax.0250s0012, Kalax.0250s0018,
Kalax.0250s0020, Kalax.0250s0021, Kalax.0250s0022, Kalax.0250s0029, Kalax.0250s0030, Kalax.0250s0033, Kalax.0250s0043, Kalax.0250s0044, Kalax.0250s0045, Kalax.0250s0048, Kalax.0251s0015, Kalax.0251s0035, Kalax.0251s0036, Kalax.0252s0007, Kalax.0252s0010, Kalax.0252s0011, Kalax.0252s0012, Kalax.0252s0013, Kalax.0252s0021, Kalax.0252s0022, Kalax.0252s0027, Kalax.0252s0028, Kalax.0252s0036, Kalax.0252s0037, Kalax.0252s0039,
Kalax.0252s0041, Kalax.0252s0042, Kalax.0252s0043, Kalax.0253s0001, Kalax.0253s0022, Kalax.0253s0025, Kalax.0253s0026, Kalax.0253s0031, Kalax.0253s0043, Kalax.0253s0054, Kalax.0253s0060, Kalax.0254s0009, Kalax.0254s0010, Kalax.0254s0021, Kalax.0254s0023, Kalax.0254s0026, Kalax.0254s0028, Kalax.0254s0034, Kalax.0254s0035, Kalax.0254s0036, Kalax.0254s0037, Kalax.0254s0038, Kalax.0255s0005, Kalax.0255s0013, Kalax.0256s0001,
Kalax.0256s0002, Kalax.0256s0006, Kalax.0256s0009, Kalax.0256s0014, Kalax.0256s0046, Kalax.0256s0048, Kalax.0256s0050, Kalax.0256s0052, Kalax.0257s0015, Kalax.0257s0017, Kalax.0257s0020, Kalax.0258s0003, Kalax.0258s0009, Kalax.0258s0011, Kalax.0258s0018, Kalax.0258s0019, Kalax.0258s0022, Kalax.0258s0033, Kalax.0258s0035, Kalax.0258s0043, Kalax.0258s0048, Kalax.0258s0049, Kalax.0258s0065, Kalax.0258s0073, Kalax.0258s0074,
Kalax.0258s0075, Kalax.0258s0079, Kalax.0258s0085, Kalax.0259s0003, Kalax.0259s0024, Kalax.0259s0025, Kalax.0259s0027, Kalax.0259s0036, Kalax.0259s0037, Kalax.0259s0044, Kalax.0260s0009, Kalax.0260s0032, Kalax.0261s0003, Kalax.0261s0021, Kalax.0261s0030, Kalax.0261s0036, Kalax.0262s0007, Kalax.0262s0009, Kalax.0262s0018, Kalax.0262s0019, Kalax.0262s0020, Kalax.0262s0023, Kalax.0262s0032, Kalax.0262s0034, Kalax.0262s0039,
Kalax.0262s0040, Kalax.0262s0048, Kalax.0262s0051, Kalax.0262s0055, Kalax.0262s0058, Kalax.0262s0061, Kalax.0263s0001, Kalax.0263s0005, Kalax.0263s0006, Kalax.0263s0007, Kalax.0263s0008, Kalax.0263s0009, Kalax.0263s0015, Kalax.0263s0017, Kalax.0263s0028, Kalax.0263s0033, Kalax.0263s0036, Kalax.0263s0038, Kalax.0263s0043, Kalax.0263s0044, Kalax.0263s0045, Kalax.0263s0051, Kalax.0263s0054, Kalax.0263s0055, Kalax.0263s0056,
Kalax.0263s0057, Kalax.0263s0058, Kalax.0263s0069, Kalax.0264s0003, Kalax.0264s0023, Kalax.0264s0027, Kalax.0264s0028, Kalax.0264s0033, Kalax.0265s0004, Kalax.0265s0010, Kalax.0265s0012, Kalax.0265s0016, Kalax.0266s0001, Kalax.0266s0009, Kalax.0266s0010, Kalax.0266s0012, Kalax.0266s0016, Kalax.0266s0033, Kalax.0266s0042, Kalax.0266s0045, Kalax.0267s0004, Kalax.0267s0006, Kalax.0267s0007, Kalax.0267s0008, Kalax.0267s0012,
Kalax.0267s0015, Kalax.0267s0022, Kalax.0267s0023, Kalax.0267s0024, Kalax.0267s0032, Kalax.0267s0043, Kalax.0267s0044, Kalax.0267s0063, Kalax.0267s0065, Kalax.0267s0066, Kalax.0267s0069, Kalax.0267s0070, Kalax.0268s0007, Kalax.0268s0018, Kalax.0268s0024, Kalax.0268s0030, Kalax.0268s0033, Kalax.0268s0046, Kalax.0268s0050, Kalax.0268s0052, Kalax.0268s0053, Kalax.0269s0004, Kalax.0269s0014, Kalax.0269s0031, Kalax.0269s0043,
Kalax.0269s0045, Kalax.0269s0047, Kalax.0270s0015, Kalax.0270s0018, Kalax.0270s0026, Kalax.0270s0031, Kalax.0270s0032, Kalax.0270s0041, Kalax.0270s0045, Kalax.0270s0046, Kalax.0270s0054, Kalax.0271s0017, Kalax.0271s0021, Kalax.0271s0024, Kalax.0271s0028, Kalax.0271s0033, Kalax.0272s0003, Kalax.0272s0018, Kalax.0273s0003, Kalax.0273s0007, Kalax.0273s0012, Kalax.0273s0017, Kalax.0273s0021, Kalax.0273s0046, Kalax.0273s0049,
Kalax.0273s0050, Kalax.0273s0054, Kalax.0273s0055, Kalax.0273s0056, Kalax.0273s0057, Kalax.0273s0059, Kalax.0273s0060, Kalax.0274s0016, Kalax.0274s0025, Kalax.0274s0028, Kalax.0274s0029, Kalax.0274s0031, Kalax.0274s0032, Kalax.0274s0034, Kalax.0275s0005, Kalax.0275s0017, Kalax.0275s0018, Kalax.0275s0019, Kalax.0275s0024, Kalax.0275s0034, Kalax.0275s0038, Kalax.0275s0041, Kalax.0275s0049, Kalax.0275s0050, Kalax.0275s0053,
Kalax.0275s0054, Kalax.0275s0055, Kalax.0276s0006, Kalax.0276s0009, Kalax.0276s0016, Kalax.0276s0026, Kalax.0276s0027, Kalax.0276s0029, Kalax.0276s0048, Kalax.0277s0013, Kalax.0277s0014, Kalax.0277s0017, Kalax.0277s0020, Kalax.0277s0028, Kalax.0277s0029, Kalax.0277s0030, Kalax.0277s0035, Kalax.0277s0041, Kalax.0277s0042, Kalax.0277s0043, Kalax.0277s0056, Kalax.0277s0059, Kalax.0277s0060, Kalax.0277s0062, Kalax.0277s0064,
Kalax.0277s0065, Kalax.0278s0005, Kalax.0278s0010, Kalax.0278s0013, Kalax.0278s0017, Kalax.0278s0019, Kalax.0278s0021, Kalax.0278s0033, Kalax.0278s0035, Kalax.0278s0036, Kalax.0278s0037, Kalax.0278s0043, Kalax.0278s0044, Kalax.0278s0055, Kalax.0279s0002, Kalax.0279s0003, Kalax.0279s0004, Kalax.0279s0006, Kalax.0279s0008, Kalax.0279s0009, Kalax.0279s0010, Kalax.0279s0013, Kalax.0279s0015, Kalax.0279s0016, Kalax.0279s0017,
Kalax.0279s0020, Kalax.0279s0023, Kalax.0279s0024, Kalax.0279s0028, Kalax.0279s0029, Kalax.0279s0030, Kalax.0279s0035, Kalax.0279s0043, Kalax.0279s0044, Kalax.0279s0048, Kalax.0279s0054, Kalax.0279s0058, Kalax.0280s0017, Kalax.0280s0024, Kalax.0280s0032, Kalax.0280s0036, Kalax.0280s0039, Kalax.0280s0040, Kalax.0280s0042, Kalax.0280s0049, Kalax.0281s0001, Kalax.0281s0006, Kalax.0281s0012, Kalax.0281s0026, Kalax.0281s0027,
Kalax.0281s0033, Kalax.0282s0007, Kalax.0282s0018, Kalax.0282s0021, Kalax.0282s0024, Kalax.0282s0025, Kalax.0282s0031, Kalax.0283s0017, Kalax.0283s0018, Kalax.0283s0023, Kalax.0283s0036, Kalax.0283s0048, Kalax.0283s0049, Kalax.0283s0053, Kalax.0283s0054, Kalax.0283s0057, Kalax.0284s0013, Kalax.0284s0016, Kalax.0284s0020, Kalax.0284s0022, Kalax.0284s0030, Kalax.0284s0036, Kalax.0284s0039, Kalax.0284s0040, Kalax.0284s0047,
Kalax.0284s0048, Kalax.0285s0017, Kalax.0285s0023, Kalax.0285s0030, Kalax.0285s0045, Kalax.0285s0058, Kalax.0286s0022, Kalax.0286s0025, Kalax.0286s0026, Kalax.0286s0031, Kalax.0287s0008, Kalax.0287s0011, Kalax.0287s0012, Kalax.0287s0013, Kalax.0287s0022, Kalax.0287s0027, Kalax.0287s0028, Kalax.0287s0034, Kalax.0287s0041, Kalax.0287s0043, Kalax.0287s0046, Kalax.0288s0012, Kalax.0288s0013, Kalax.0288s0016, Kalax.0288s0031,
Kalax.0288s0034, Kalax.0289s0011, Kalax.0289s0028, Kalax.0289s0046, Kalax.0289s0051, Kalax.0290s0003, Kalax.0290s0007, Kalax.0290s0008, Kalax.0290s0012, Kalax.0290s0018, Kalax.0290s0019, Kalax.0290s0034, Kalax.0290s0035, Kalax.0290s0037, Kalax.0290s0038, Kalax.0290s0047, Kalax.0291s0012, Kalax.0291s0015, Kalax.0291s0016, Kalax.0291s0019, Kalax.0291s0024, Kalax.0291s0031, Kalax.0291s0039, Kalax.0292s0001, Kalax.0292s0002,
Kalax.0292s0016, Kalax.0292s0017, Kalax.0292s0019, Kalax.0292s0020, Kalax.0292s0025, Kalax.0292s0033, Kalax.0292s0040, Kalax.0292s0043, Kalax.0292s0046, Kalax.0292s0052, Kalax.0293s0007, Kalax.0293s0012, Kalax.0293s0020, Kalax.0293s0022, Kalax.0293s0023, Kalax.0293s0026, Kalax.0294s0004, Kalax.0294s0012, Kalax.0294s0013, Kalax.0294s0014, Kalax.0294s0021, Kalax.0294s0022, Kalax.0294s0030, Kalax.0294s0032, Kalax.0295s0003,
Kalax.0295s0012, Kalax.0295s0014, Kalax.0295s0025, Kalax.0296s0009, Kalax.0296s0011, Kalax.0296s0016, Kalax.0296s0017, Kalax.0296s0026, Kalax.0296s0041, Kalax.0296s0046, Kalax.0297s0006, Kalax.0297s0008, Kalax.0297s0016, Kalax.0297s0030, Kalax.0297s0032, Kalax.0297s0040, Kalax.0297s0041, Kalax.0297s0044, Kalax.0297s0046, Kalax.0297s0049, Kalax.0297s0050, Kalax.0297s0052, Kalax.0297s0054, Kalax.0298s0008, Kalax.0298s0011,
Kalax.0298s0018, Kalax.0298s0019, Kalax.0298s0023, Kalax.0298s0024, Kalax.0298s0040, Kalax.0298s0043, Kalax.0298s0050, Kalax.0298s0052, Kalax.0298s0054, Kalax.0298s0057, Kalax.0298s0058, Kalax.0298s0059, Kalax.0298s0060, Kalax.0298s0069, Kalax.0299s0013, Kalax.0299s0014, Kalax.0299s0018, Kalax.0299s0022, Kalax.0299s0029, Kalax.0300s0004, Kalax.0300s0005, Kalax.0300s0007, Kalax.0300s0025, Kalax.0300s0026, Kalax.0300s0028,
Kalax.0300s0031, Kalax.0300s0033, Kalax.0300s0034, Kalax.0300s0039, Kalax.0300s0041, Kalax.0300s0042, Kalax.0300s0044, Kalax.0300s0050, Kalax.0300s0051, Kalax.0301s0007, Kalax.0301s0010, Kalax.0302s0002, Kalax.0302s0008, Kalax.0302s0022, Kalax.0302s0041, Kalax.0302s0042, Kalax.0302s0045, Kalax.0302s0049, Kalax.0302s0051, Kalax.0302s0056, Kalax.0303s0012, Kalax.0303s0015, Kalax.0303s0023, Kalax.0303s0024, Kalax.0303s0026,
Kalax.0303s0028, Kalax.0303s0029, Kalax.0303s0041, Kalax.0303s0043, Kalax.0304s0005, Kalax.0304s0015, Kalax.0304s0024, Kalax.0304s0036, Kalax.0304s0040, Kalax.0305s0007, Kalax.0305s0011, Kalax.0305s0014, Kalax.0305s0019, Kalax.0305s0034, Kalax.0305s0036, Kalax.0305s0041, Kalax.0305s0044, Kalax.0306s0007, Kalax.0306s0012, Kalax.0306s0017, Kalax.0306s0032, Kalax.0307s0021, Kalax.0307s0030, Kalax.0307s0033, Kalax.0307s0039,
Kalax.0307s0042, Kalax.0307s0043, Kalax.0307s0046, Kalax.0308s0001, Kalax.0308s0006, Kalax.0308s0007, Kalax.0308s0011, Kalax.0308s0028, Kalax.0308s0029, Kalax.0308s0033, Kalax.0308s0034, Kalax.0308s0035, Kalax.0308s0036, Kalax.0308s0037, Kalax.0309s0016, Kalax.0309s0026, Kalax.0309s0029, Kalax.0309s0030, Kalax.0310s0002, Kalax.0310s0003, Kalax.0310s0005, Kalax.0310s0007, Kalax.0310s0010, Kalax.0310s0014, Kalax.0310s0016,
Kalax.0310s0025, Kalax.0310s0028, Kalax.0310s0042, Kalax.0310s0047, Kalax.0310s0048, Kalax.0310s0056, Kalax.0310s0063, Kalax.0310s0068, Kalax.0311s0003, Kalax.0311s0004, Kalax.0311s0005, Kalax.0311s0010, Kalax.0311s0011, Kalax.0311s0018, Kalax.0311s0024, Kalax.0311s0025, Kalax.0311s0026, Kalax.0311s0030, Kalax.0311s0034, Kalax.0311s0036, Kalax.0311s0046, Kalax.0311s0047, Kalax.0312s0001, Kalax.0312s0010, Kalax.0312s0011,
Kalax.0312s0019, Kalax.0312s0026, Kalax.0312s0029, Kalax.0313s0018, Kalax.0313s0028, Kalax.0313s0029, Kalax.0314s0015, Kalax.0314s0030, Kalax.0314s0032, Kalax.0314s0034, Kalax.0314s0041, Kalax.0315s0021, Kalax.0315s0029, Kalax.0315s0031, Kalax.0315s0034, Kalax.0316s0007, Kalax.0316s0018, Kalax.0316s0023, Kalax.0316s0024, Kalax.0316s0031, Kalax.0316s0032, Kalax.0316s0041, Kalax.0316s0042, Kalax.0317s0006, Kalax.0317s0007,
Kalax.0317s0014, Kalax.0317s0018, Kalax.0317s0024, Kalax.0317s0027, Kalax.0317s0028, Kalax.0317s0030, Kalax.0317s0032, Kalax.0317s0043, Kalax.0318s0025, Kalax.0318s0030, Kalax.0318s0034, Kalax.0319s0008, Kalax.0319s0015, Kalax.0319s0017, Kalax.0319s0018, Kalax.0319s0029, Kalax.0319s0032, Kalax.0319s0048, Kalax.0319s0049, Kalax.0319s0052, Kalax.0320s0011, Kalax.0320s0012, Kalax.0320s0013, Kalax.0320s0015, Kalax.0320s0024,
Kalax.0320s0037, Kalax.0321s0021, Kalax.0321s0038, Kalax.0322s0017, Kalax.0322s0019, Kalax.0322s0021, Kalax.0322s0022, Kalax.0322s0023, Kalax.0322s0026, Kalax.0322s0029, Kalax.0322s0032, Kalax.0322s0036, Kalax.0322s0046, Kalax.0322s0052, Kalax.0322s0057, Kalax.0322s0061, Kalax.0323s0015, Kalax.0323s0019, Kalax.0323s0022, Kalax.0324s0002, Kalax.0324s0004, Kalax.0324s0005, Kalax.0324s0007, Kalax.0324s0008, Kalax.0324s0020,
Kalax.0324s0021, Kalax.0324s0032, Kalax.0324s0034, Kalax.0325s0001, Kalax.0325s0014, Kalax.0325s0026, Kalax.0325s0027, Kalax.0326s0011, Kalax.0326s0014, Kalax.0326s0030, Kalax.0327s0001, Kalax.0327s0007, Kalax.0327s0009, Kalax.0327s0015, Kalax.0327s0017, Kalax.0327s0026, Kalax.0327s0027, Kalax.0327s0031, Kalax.0327s0036, Kalax.0327s0039, Kalax.0327s0040, Kalax.0327s0041, Kalax.0327s0052, Kalax.0327s0053, Kalax.0328s0011,
Kalax.0328s0015, Kalax.0328s0016, Kalax.0328s0017, Kalax.0328s0020, Kalax.0328s0028, Kalax.0328s0044, Kalax.0328s0045, Kalax.0328s0048, Kalax.0329s0004, Kalax.0329s0005, Kalax.0329s0008, Kalax.0329s0009, Kalax.0329s0012, Kalax.0329s0014, Kalax.0329s0017, Kalax.0329s0019, Kalax.0329s0022, Kalax.0329s0027, Kalax.0329s0033, Kalax.0329s0035, Kalax.0329s0045, Kalax.0329s0046, Kalax.0329s0051, Kalax.0329s0052, Kalax.0330s0004,
Kalax.0330s0006, Kalax.0330s0007, Kalax.0330s0009, Kalax.0330s0014, Kalax.0330s0015, Kalax.0330s0016, Kalax.0330s0021, Kalax.0330s0026, Kalax.0330s0027, Kalax.0330s0036, Kalax.0330s0037, Kalax.0331s0012, Kalax.0331s0014, Kalax.0331s0018, Kalax.0331s0020, Kalax.0332s0001, Kalax.0332s0006, Kalax.0332s0008, Kalax.0332s0018, Kalax.0332s0019, Kalax.0332s0031, Kalax.0332s0035, Kalax.0333s0007, Kalax.0333s0021, Kalax.0333s0036,
Kalax.0333s0042, Kalax.0333s0059, Kalax.0334s0010, Kalax.0334s0014, Kalax.0334s0016, Kalax.0334s0038, Kalax.0335s0006, Kalax.0335s0012, Kalax.0335s0018, Kalax.0335s0019, Kalax.0335s0031, Kalax.0336s0006, Kalax.0336s0022, Kalax.0336s0024, Kalax.0336s0025, Kalax.0336s0031, Kalax.0336s0033, Kalax.0336s0038, Kalax.0336s0053, Kalax.0337s0003, Kalax.0337s0014, Kalax.0337s0015, Kalax.0337s0021, Kalax.0337s0024, Kalax.0337s0028
